Glycerophospholipid metabolism - Limosilactobacillus gastricus
KEGG pathway lgas00564
Organism: Limosilactobacillus gastricus (Prokaryotes > Bacteria > Bacilli > Limosilactobacillus)
Derived from the reference map by orthology, which does not show that the pathway is active here.
Class: Metabolism > Lipid metabolism

Reactions
  Phosphatidate => CDP-diacylglycerol. CTP + Phosphatidate <=> Diphosphate + CDP-diacylglycerol (R01799, EC 2.7.7.41). Catalysed by phosphatidate cytidylyltransferase: LG045_03585.
  1,2-Diacyl-sn-glycerol => Phosphatidate. ATP + 1,2-Diacyl-sn-glycerol <=> ADP + Phosphatidate (R02240, EC 2.7.1.107). Catalysed by diacylglycerol kinase (ATP): LG045_02290.
  sn-Glycero-3-phosphocholine => sn-Glycerol 3-phosphate + Choline. sn-Glycero-3-phosphocholine + H2O <=> Choline + sn-Glycerol 3-phosphate (R01030, EC 3.1.4.46). Catalysed by glycerophosphoryl diester phosphodiesterase: LG045_00195.
  sn-Glycerol 3-phosphate <=> Glycerone phosphate. sn-Glycerol 3-phosphate + NAD+ <=> Glycerone phosphate + NADH + H+ (R00842, EC 1.1.1.94). Catalysed by glycerol-3-phosphate dehydrogenase (NAD(P)+): LG045_01545.
  1-Acyl-sn-glycerol 3-phosphate => Phosphatidate. Phosphatidate + CoA <=> 1-Acyl-sn-glycerol 3-phosphate + Acyl-CoA (R02241, EC 2.3.1.51). Catalysed by 1-acyl-sn-glycerol-3-phosphate acyltransferase: LG045_03525.
  sn-Glycerol 3-phosphate <=> Glycerone phosphate. sn-Glycerol 3-phosphate + NADP+ <=> Glycerone phosphate + NADPH + H+ (R00844, EC 1.1.1.94). Catalysed by glycerol-3-phosphate dehydrogenase (NAD(P)+): LG045_01545.
  sn-Glycerol 3-phosphate => 1-Acyl-sn-glycerol 3-phosphate. Acyl phosphate + sn-Glycerol 3-phosphate <=> 1-Acyl-sn-glycerol 3-phosphate + Orthophosphate (R12241, EC 2.3.1.275). Catalysed by acyl phosphate:glycerol-3-phosphate acyltransferase: plsY (LG045_04560).
  sn-Glycero-3-phosphoethanolamine => Ethanolamine + sn-Glycerol 3-phosphate. sn-Glycero-3-phosphoethanolamine + H2O <=> Ethanolamine + sn-Glycerol 3-phosphate (R01470, EC 3.1.4.46). Catalysed by glycerophosphoryl diester phosphodiesterase: LG045_00195.
  CDP-diacylglycerol => Phosphatidylglycerophosphate. CDP-diacylglycerol + sn-Glycerol 3-phosphate <=> CMP + Phosphatidylglycerophosphate (R01801, EC 2.7.8.5). Catalysed by CDP-diacylglycerol---glycerol-3-phosphate 3-phosphatidyltransferase: pgsA (LG045_06955).
